3-deoxy-D-manno-octulosonate biosynthesis in Henriciella barbarensis

Class: Carbohydrate biosynthesis. Proteins placed by automatic annotation (unreviewed entries).

Sub-pathway: 3-deoxy-D-manno-octulosonate from D-ribulose 5-phosphate
Step 2 of 3: 3-deoxy-8-phosphooctulonate synthase (EC 2.5.1.55). Genes: D1224_05645 (A0A399QY83)
  D-arabinose 5-phosphate + phosphoenolpyruvate + H2O = 3-deoxy-alpha-D-manno-2-octulosonate-8-phosphate + phosphate [RHEA:14053]
